Organism: Tarenaya hassleriana
Source: MapMan bin assignment (PLAZA 5.0)

Genes assigned to this bin (7):
THA.LOC104803994, THA.LOC104803995, THA.LOC104811726, THA.LOC104811727, THA.LOC104814590, THA.LOC104814591, THA.LOC104820033

MapMan bin: Cytoskeleton organisation > microfilament network > actin polymerisation > profilin actin nucleation protein
Identifier: 20.2.2.3
Parent bin: Cytoskeleton organisation > microfilament network > actin polymerisation
